Tyrosine metabolism - Deinococcus grandis
KEGG pathway dga00350
Organism: Deinococcus grandis (Prokaryotes > Bacteria > Deinococcota > Deinococcus)
The steps and any description are KEGG's general ones. This genome's genes are matched to them by orthology.
Class: Metabolism > Amino acid metabolism

[Homoprotocatechuate degradation, homoprotocatechuate => 2-oxohept-3-enedioate (module M00533, partly present)]
1) 3,4-Dihydroxyphenylacetate <=> 2-Hydroxy-5-carboxymethylmuconate semialdehyde. Reaction R03303. No gene is listed for this step.
2) 2-Hydroxy-5-carboxymethylmuconate semialdehyde <=> 5-Carboxymethyl-2-hydroxymuconate. 2-Hydroxy-5-carboxymethylmuconate semialdehyde + NAD+ + H2O <=> 5-Carboxymethyl-2-hydroxymuconate + NADH + H+ (R04418, EC 1.2.1.60). Catalysed by 5-carboxymethyl-2-hydroxymuconic-semialdehyde dehydrogenase: DEGR_32240.
3) 5-Carboxymethyl-2-hydroxymuconate <=> 5-Carboxy-2-oxohept-3-enedioate (R04379, EC 5.3.3.10). Catalysed by 5-carboxymethyl-2-hydroxymuconate isomerase: DEGR_32290.
4) 5-Carboxy-2-oxohept-3-enedioate => 2-Hydroxyhepta-2,4-dienedioate. 5-Carboxy-2-oxohept-3-enedioate <=> 2-Hydroxyhepta-2,4-dienedioate + CO2 (R04380, EC 4.1.1.68). Catalysed by 5-oxopent-3-ene-1,2,5-tricarboxylate decarboxylase / 2-hydroxyhepta-2,4-diene-1,7-dioate isomerase: DEGR_32280.
5) 2-Hydroxyhepta-2,4-dienedioate <=> 2-Oxohept-3-enedioate. 2-Oxohept-3-enedioate <=> 2-Hydroxyhepta-2,4-dienedioate (R04134, EC 5.3.3.-). Catalysed by 5-oxopent-3-ene-1,2,5-tricarboxylate decarboxylase / 2-hydroxyhepta-2,4-diene-1,7-dioate isomerase: DEGR_32280.

[Further reactions]
- L-Tyrosine <=> 3-(4-Hydroxyphenyl)pyruvate. L-Tyrosine + 2-Oxoglutarate <=> 3-(4-Hydroxyphenyl)pyruvate + L-Glutamate (R00734, EC 2.6.1.1, 2.6.1.9). Catalysed by aspartate aminotransferase: DEGR_18820; aspartate aminotransferase: DEGR_06860; histidinol-phosphate aminotransferase: hisC (DEGR_06040), DEGR_33230.
- 4-Hydroxyphenylacetate => 3,4-Dihydroxyphenylacetate. 4-Hydroxyphenylacetate + Oxygen + NADH + H+ <=> 3,4-Dihydroxyphenylacetate + NAD+ + H2O (R02698, EC 1.14.14.9). Catalysed by 4-hydroxyphenylacetate 3-monooxygenase: DEGR_32260.
- 2-Hydroxyhepta-2,4-dienedioate => 2,4-Dihydroxyhept-2-enedioate. 2-Hydroxyhepta-2,4-dienedioate + H2O <=> 2,4-Dihydroxyhept-2-enedioate (R06897, EC 4.2.1.-). Catalysed by 2-oxo-hept-3-ene-1,7-dioate hydratase: DEGR_32300.
- 2,4-Dihydroxyhept-2-enedioate => Succinate semialdehyde. Succinate semialdehyde + Pyruvate <=> 2,4-Dihydroxyhept-2-enedioate (R01647, EC 4.1.2.52). Catalysed by 4-hydroxy-2-oxoheptanedioate aldolase: DEGR_32310.
- Succinate semialdehyde => Succinate. Succinate semialdehyde + NAD+ + H2O <=> Succinate + NADH + H+ (R00713, EC 1.2.1.16). Catalysed by succinate-semialdehyde dehydrogenase / glutarate-semialdehyde dehydrogenase: gabD1 (DEGR_36660).
- Succinate semialdehyde => Succinate. Succinate semialdehyde + NADP+ + H2O <=> Succinate + NADPH + H+ (R00714, EC 1.2.1.16, 1.2.1.79). Catalysed by succinate-semialdehyde dehydrogenase / glutarate-semialdehyde dehydrogenase: gabD1.
- 2-Oxohept-3-enedioate => 2,4-Dihydroxyhept-2-enedioate. 2-Oxohept-3-enedioate + H2O <=> 2,4-Dihydroxyhept-2-enedioate (R04132, EC 4.2.1.-). Catalysed by 2-oxo-hept-3-ene-1,7-dioate hydratase: DEGR_32300.
- 3-Hydroxyphenylacetate => 3,4-Dihydroxyphenylacetate. 3-Hydroxyphenylacetate + Oxygen + NADH + H+ <=> 3,4-Dihydroxyphenylacetate + NAD+ + H2O (R03299, EC 1.14.14.9). Catalysed by 4-hydroxyphenylacetate 3-monooxygenase: DEGR_32260.
- 3,4-Dihydroxyphenylethyleneglycol <=> 3,4-Dihydroxymandelaldehyde. 3,4-Dihydroxyphenylethyleneglycol + NAD+ <=> 3,4-Dihydroxymandelaldehyde + NADH + H+ (R04880, EC 1.1.1.1). Catalysed by alcohol dehydrogenase: adh (DEGR_32970).
